Tricarboxylic acid cycle in Sphingorhabdus lacus

Class: Carbohydrate metabolism. Proteins placed by automatic annotation (unreviewed entries).

Sub-pathway: isocitrate from oxaloacetate
Step 1 of 2: citrate synthase (unknown stereospecificity) (EC 2.3.3.16); citrate (Si)-synthase (EC 2.3.3.1). Genes: EUU25_04235 (A0A6I6LC85)
  oxaloacetate + acetyl-CoA + H2O = citrate + CoA + H(+) [RHEA:16845]
Step 2 of 2: aconitate hydratase (EC 4.2.1.3); 2-methylisocitrate dehydratase (EC 4.2.1.99). Genes: acnA (EUU25_02775, A0A6I6L1Y2)
  citrate = D-threo-isocitrate [RHEA:10336]
  (2S,3R)-3-hydroxybutane-1,2,3-tricarboxylate = 2-methyl-cis-aconitate + H2O [RHEA:17941]

Sub-pathway: succinate from succinyl-CoA (ligase route)
Step 1 of 1: succinate--CoA ligase (ADP-forming) (EC 6.2.1.5); succinate--CoA ligase (GDP-forming) (EC 6.2.1.4). Genes: sucD (EUU25_12495, A0A6I6LGB6)
  succinate + ATP + CoA = succinyl-CoA + ADP + phosphate [RHEA:17661]
  GTP + succinate + CoA = succinyl-CoA + GDP + phosphate [RHEA:22120]
Step 1 of 1: succinate--CoA ligase (ADP-forming) (EC 6.2.1.5); succinate--CoA ligase (GDP-forming) (EC 6.2.1.4); malate--CoA ligase (EC 6.2.1.9). Genes: sucC (EUU25_11805, A0A6I6L9L2)
  succinate + ATP + CoA = succinyl-CoA + ADP + phosphate [RHEA:17661]
  GTP + succinate + CoA = succinyl-CoA + GDP + phosphate [RHEA:22120]
  (S)-malate + ATP + CoA = (S)-malyl-CoA + ADP + phosphate [RHEA:26193]

Sub-pathway: fumarate from succinate (eukaryal route)
Step 1 of 1: succinate dehydrogenase (EC 1.3.5.1). Genes: EUU25_04735 (A0A6I6L2J3), EUU25_12470 (A0A6I6L6B1)
  a quinone + succinate = fumarate + a quinol [RHEA:40523]

Sub-pathway: (S)-malate from fumarate
Step 1 of 1: fumarate hydratase (EC 4.2.1.2). Genes: fumC (EUU25_02860, A0A6I6L295)
  (S)-malate = fumarate + H2O [RHEA:12460]

Not placed at a step:
Other members. Genes: sdhD (EUU25_04740, A0A6I6L6T6), EUU25_10530 (A0A6I6LA83)
